Fatty acid biosynthesis in Pseudonocardia alni

Class: Lipid metabolism. Proteins placed by automatic annotation (unreviewed entries).

Member: beta-ketoacyl-[acyl-carrier-protein] synthase III (EC 2.3.1.180). Genes: fabH (HDA37_004575, A0A852W6Y7)
  malonyl-[ACP] + acetyl-CoA + H(+) = 3-oxobutanoyl-[ACP] + CO2 + CoA [RHEA:12080]
Other members. Genes: HDA37_000134 (A0A852VV15), acpP (HDA37_004574, A0A852W5Z9)
